Organism: Streptococcus hyointestinalis. Proteins placed by automatic annotation (unreviewed entries).

Sub-pathway: GMP from guanine
Step 1 of 1: hypoxanthine phosphoribosyltransferase (EC 2.4.2.8). Genes: tilS (NCTC12224_00291, A0A380K3C3)
  GMP + diphosphate = guanine + 5-phospho-alpha-D-ribose 1-diphosphate [RHEA:25424]
  IMP + diphosphate = hypoxanthine + 5-phospho-alpha-D-ribose 1-diphosphate [RHEA:17973]

Pathway: GMP biosynthesis via salvage pathway (purine metabolism) in Streptococcus hyointestinalis.
